Paenarthrobacter ureafaciens SD-2

Carbohydrate-active enzymes of this genome, by CAZy family (locus or protein name [GenBank protein]).
Taxonomy ID: 37931
Lineage: cellular organisms; Bacteria; Bacillati; Actinomycetota; Actinomycetes; Micrococcales; Micrococcaceae; Paenarthrobacter
Glycoside Hydrolases (GH) in 54 proteins; GlycosylTransferases (GT) in 44 proteins; Polysaccharide Lyases (PL) in 2 proteins; Carbohydrate Esterases (CE) in 4 proteins; Carbohydrate-Binding Modules (CBM) in 11 proteins

GH1 (1): NL395_15965 [UYV92005.1]
GH2 (2): NL395_00305 [UYV93199.1]; NL395_16330 [UYV92072.1]
GH3 (3): NL395_03200 [UYV93719.1]; NL395_14930 [UYV91817.1]; NL395_02830 [UYV93653.1]
GH4 (1): NL395_15640 [UYV91946.1]
GH13 (5): NL395_21655 (TreS) [UYV93068.1]; NL395_15675 (TreY) [UYV91951.1]; NL395_04675 (TreS) [UYV93989.1]; NL395_16235 [UYV92055.1]; NL395_04670 [UYV95165.1]
GH15 (2): NL395_19545 [UYV92681.1]; NL395_20645 [UYV92878.1]
GH18+CBM5+CBM5 (1): NL395_16910 [UYV92185.1]
GH20 (1): NL395_04735 [UYV93997.1]
GH23 (1): NL395_23100 [UYV95514.1]
GH25 (1): NL395_14520 [UYV91745.1]
GH28 (1): NL395_19990 [UYV92755.1]
GH32 (4): NL395_06920 [UYV94395.1]; NL395_16685 [UYV92140.1]; NL395_03010 [UYV93684.1]; NL395_03015 [UYV93685.1]
GH32+CBM38+GH32 (1): NL395_20555 [UYV95318.1]
GH33 (2): NL395_03140 [UYV93709.1]; NL395_18805 [UYV92537.1]
GH35 (1): NL395_15370 [UYV91899.1]
GH36 (1): NL395_17895 [UYV92372.1]
GH38 (1): NL395_05310 [UYV94103.1]
GH42 (1): NL395_17265 [UYV92250.1]
GH43 (1): NL395_06250 [UYV94275.1]
GH51 (1): NL395_03325 [UYV93741.1]
GH65 (2): NL395_09635 [UYV94895.1]; NL395_12295 [UYV91338.1]
GH68 (1): NL395_06925 [UYV94396.1]
GH76 (1): NL395_03605 [UYV93794.1]
GH84 (1): NL395_00060 [UYV93156.1]
GH91 (2): NL395_20560 [UYV92863.1]; NL395_20605 [UYV95319.1]
GH176 (2): NL395_02690 [UYV93626.1]; NL395_03340 [UYV93744.1]
GH184 (4): NL395_15150 [UYV91858.1]; NL395_22490 [UYV95363.1]; NL395_22815 [UYV95507.1]; NL395_23400 [UYV95573.1]
GH188 (1): NL395_09530 [UYV94874.1]
GHnc (2): NL395_06680 [UYV94350.1]; NL395_03815 [UYV93833.1]
GT1 (1): NL395_00745 [UYV93277.1]
GT2 (11): NL395_11005 [UYV91110.1]; NL395_00070 [UYV93158.1]; NL395_03650 [UYV93803.1]; NL395_16905 [UYV92184.1]; NL395_18660 [UYV92509.1]; NL395_14570 [UYV91755.1]; NL395_14545 [UYV91750.1]; NL395_15845 [UYV91984.1]; NL395_06790 [UYV94369.1]; NL395_14195 [UYV91689.1]; NL395_16990 [UYV92200.1]
GT4 (13): NL395_06805 [UYV94372.1]; NL395_16835 [UYV92170.1]; NL395_03785 [UYV93827.1]; NL395_11350 [UYV91177.1]; NL395_16805 [UYV92164.1]; NL395_03335 [UYV93743.1]; NL395_10850 [UYV91080.1]; NL395_15650 (MshA) [UYV91947.1]; NL395_07380 [UYV94479.1]; NL395_00460 [UYV93230.1]; NL395_16830 [UYV92169.1]; NL395_06795 [UYV94370.1]; NL395_10760 (GlgA) [UYV95107.1]
GT9 (2): NL395_00450 [UYV93228.1]; NL395_00440 [UYV93226.1]
GT20 (1): NL395_04750 [UYV95167.1]
GT26 (1): NL395_14200 [UYV91690.1]
GT26+GT2+GT2 (1): NL395_10875 [UYV91085.1]
GT28 (1): NL395_08390 (MurG) [UYV94664.1]
GT35 (1): NL395_04665 (GlgP) [UYV93988.1]
GT39 (1): NL395_06645 [UYV94346.1]
GT51 (2): NL395_18280 [UYV92441.1]; NL395_17930 [UYV92379.1]
GT87 (1): NL395_16345 [UYV92075.1]
GT119 (2): NL395_00155 [UYV93174.1]; NL395_08385 (FtsW) [UYV94663.1]
GTnc (5): NL395_00455 [UYV93229.1]; NL395_10845 [UYV91079.1]; NL395_16815 [UYV92166.1]; NL395_18320 [UYV92448.1]; NL395_06590 [UYV94335.1]
PL11 (1): NL395_18335 [UYV95304.1]
PL26 (1): NL395_18330 [UYV92449.1]
CE7 (1): NL395_17200 [UYV92239.1]
CE9 (1): NL395_14115 [UYV91675.1]
CE12 (1): NL395_17210 [UYV92241.1]
CE14 (1): NL395_06485 (McA) [UYV94317.1]
CBM48+GH13 (5): NL395_04640 (GlgX) [UYV93983.1]; NL395_04680 [UYV93990.1]; NL395_12315 (GlgX) [UYV91342.1]; NL395_15680 (GlgX) [UYV91952.1]; NL395_15670 (TreZ) [UYV95284.1]
CBM50 (3): NL395_13075 [UYV91483.1]; NL395_16280 [UYV92062.1]; NL395_14645 [UYV91768.1]
CBM50+CBM50+CBM50+GH23 (1): NL395_08305 [UYV94648.1]